Path2Models BMID000000141515: N-Glycan biosynthesis
Organism: Vulcanisaeta distributa (strain DSM 14429 / JCM 11212 / NBRC 100878 / IC-017)
3 reactions and 4 genes.
The model assigns no subsystems; reactions are grouped by the KEGG pathway of their KEGG reaction, so a group may be only a fragment of its pathway. Arrows are two-way because the pipeline did not curate directions.

1. R05976_c, EC 2.4.99.18
   Dolichyl diphosphate + MNXM9288 ⇌ Protein asparagine + MNXM9308  (intracellular)
   Genes: VDIS_RS10165 [Vdis_2064]
   KEGG R05976

2. UDP-N-acetyl-D-glucosamine:dolichyl-phosphate N-acetyl-D-glucosamine phosphotransferase, EC 2.7.8.15
   UDP-N-acetyl-alpha-D-glucosamine(2-) + Dolichyl phosphate ⇌ UMP(2-) + N-Acetyl-D-glucosaminyldiphosphodolichol  (intracellular)
   Genes: VDIS_RS12285 [Vdis_2497]
   KEGG R01007, R05969

3. GDPmannose:dolichyl-phosphate O-beta-D-mannosyltransferase, EC 2.4.1.83
   H(+) + GDP-alpha-D-mannose + Dolichyl phosphate ⇌ Dolichyl phosphate D-mannose + GDP(2-)  (intracellular)
   Genes: VDIS_RS00025 [Vdis_0006] or VDIS_RS02360 [Vdis_0485]
   KEGG R01009

Genes: VDIS_RS10165, VDIS_RS12285, VDIS_RS00025, VDIS_RS02360